MapMan bin: RNA biosynthesis > RNA polymerase III-dependent transcription > transcription factor (TFIIIa)
Species: Chara braunii
Database: MapMan bin assignment (PLAZA 5.0)
Identifier: 15.4.2
Parent bin: RNA biosynthesis > RNA polymerase III-dependent transcription

Genes assigned to this bin (1):
- CBR_g6693
